Guanine degradation in Acinetobacter higginsii

Class: Purine metabolism. Proteins placed by automatic annotation (unreviewed entries).

Sub-pathway: xanthine from guanine
Step 1 of 1: guanine deaminase (EC 3.5.4.3). Genes: F902_01244 (N9RNK6)
  guanine + H2O + H(+) = xanthine + NH4(+) [RHEA:14665]
